CMP-3-deoxy-D-manno-octulosonate biosynthesis in Psychroserpens burtonensis

Class: Nucleotide-sugar biosynthesis. Proteins placed by automatic annotation (unreviewed entries).

Sub-pathway: CMP-3-deoxy-D-manno-octulosonate from 3-deoxy-D-manno-octulosonate and CTP
Step 1 of 1: 3-deoxy-manno-octulosonate cytidylyltransferase (EC 2.7.7.38). Genes: kdsB (ES692_12660, A0A5C7BC16)
  3-deoxy-alpha-D-manno-oct-2-ulosonate + CTP = CMP-3-deoxy-beta-D-manno-octulosonate + diphosphate [RHEA:23448]
